Organism: Rhodoluna lacicola MWH-Ta8, genome GCF_000699505.1 (Actinomycetota); 2 of 3 orthologous groups of one pathway present.

- LipA, Lipoate synthase (COG0320; EC 2.8.1.8): RHOLA_RS03335 (WP_038502333.1, 336 aa)
- LipB, Lipoate-protein ligase B (COG0321; EC 2.3.1.181): RHOLA_RS03340 (WP_051636243.1, 219 aa)
Not found in this genome: LplA (COG0095)

Pathway or system: Lipoate biosynthesis.
